Fluorobenzoate degradation - Stutzerimonas kunmingensis
KEGG pathway pkg00364
Organism: Stutzerimonas kunmingensis (Prokaryotes > Bacteria > other Gammaproteobacteria > Stutzerimonas)
Genes are placed on KEGG's reference pathway by orthology. The organism may not use every step.
Class: Metabolism > Xenobiotics biodegradation and metabolism

Reactions:
  2-Fluorobenzoate => 2-Fluorocyclohexadiene-cis,cis-1,2-diol-1-carboxylate. 2-Fluorobenzoate + NADH + H+ + Oxygen <=> 2-Fluorocyclohexadiene-cis,cis-1,2-diol-1-carboxylate + NAD+ (R08100, EC 1.14.12.10). Catalysed by benzoate/toluate 1,2-dioxygenase subunit alpha: benA (LW136_09515); benzoate/toluate 1,2-dioxygenase subunit beta: benB (LW136_09520); benzoate/toluate 1,2-dioxygenase reductase component: LW136_09525.
  2-Fluorobenzoate => 6-Fluorocyclohexadiene-cis,cis-1,2-diol-1-carboxylate. 2-Fluorobenzoate + NADH + H+ + Oxygen <=> 6-Fluorocyclohexadiene-cis,cis-1,2-diol-1-carboxylate + NAD+ (R08101, EC 1.14.12.10). Catalysed by benzoate/toluate 1,2-dioxygenase subunit alpha: benA; benzoate/toluate 1,2-dioxygenase subunit beta: benB; benzoate/toluate 1,2-dioxygenase reductase component: LW136_09525.
  3-Fluorocatechol => 2-Fluoro-cis,cis-muconate. 3-Fluorocatechol + Oxygen <=> 2-Fluoro-cis,cis-muconate (R08114, EC 1.13.11.1). Catalysed by catechol 1,2-dioxygenase: catA (LW136_09550).
  4-Fluorocatechol => 3-Fluoro-cis,cis-muconate. 4-Fluorocatechol + Oxygen <=> 3-Fluoro-cis,cis-muconate (R08115, EC 1.13.11.1). Catalysed by catechol 1,2-dioxygenase: catA.
  3-Fluoro-cis,cis-muconate <=> 4-Fluoromuconolactone (R08116, EC 5.5.1.1). Catalysed by muconate cycloisomerase: LW136_09540.
  3-Fluorobenzoate => 3-Fluorocyclohexadiene-cis,cis-1,2-diol-1-carboxylate. 3-Fluorobenzoate + NADH + Oxygen + H+ <=> 3-Fluorocyclohexadiene-cis,cis-1,2-diol-1-carboxylate + NAD+ (R08108, EC 1.14.12.10). Catalysed by benzoate/toluate 1,2-dioxygenase subunit alpha: benA; benzoate/toluate 1,2-dioxygenase subunit beta: benB; benzoate/toluate 1,2-dioxygenase reductase component: LW136_09525.
  3-Fluorocyclohexadiene-cis,cis-1,2-diol-1-carboxylate => 3-Fluorocatechol. 3-Fluorocyclohexadiene-cis,cis-1,2-diol-1-carboxylate + NAD+ <=> 3-Fluorocatechol + NADH + CO2 + H+ (R08111, EC 1.3.1.25). Catalysed by dihydroxycyclohexadiene carboxylate dehydrogenase: LW136_09530.
  3-Fluorobenzoate => 5-Fluorocyclohexadiene-cis,cis-1,2-diol-1-carboxylate. 3-Fluorobenzoate + NADH + H+ + Oxygen <=> 5-Fluorocyclohexadiene-cis,cis-1,2-diol-1-carboxylate + NAD+ (R08109, EC 1.14.12.10). Catalysed by benzoate/toluate 1,2-dioxygenase subunit alpha: benA; benzoate/toluate 1,2-dioxygenase subunit beta: benB; benzoate/toluate 1,2-dioxygenase reductase component: LW136_09525.
  5-Fluorocyclohexadiene-cis,cis-1,2-diol-1-carboxylate => 4-Fluorocatechol. 5-Fluorocyclohexadiene-cis,cis-1,2-diol-1-carboxylate + NAD+ <=> 4-Fluorocatechol + NADH + CO2 + H+ (R08112, EC 1.3.1.25). Catalysed by dihydroxycyclohexadiene carboxylate dehydrogenase: LW136_09530.
  4-Fluorobenzoate => 4-Fluorocyclohexadiene-cis,cis-1,2-diol-1-carboxylate. 4-Fluorobenzoate + NADH + H+ + Oxygen <=> 4-Fluorocyclohexadiene-cis,cis-1,2-diol-1-carboxylate + NAD+ (R08110, EC 1.14.12.10). Catalysed by benzoate/toluate 1,2-dioxygenase subunit alpha: benA; benzoate/toluate 1,2-dioxygenase subunit beta: benB; benzoate/toluate 1,2-dioxygenase reductase component: LW136_09525.
  4-Fluorocyclohexadiene-cis,cis-1,2-diol-1-carboxylate => 4-Fluorocatechol. 4-Fluorocyclohexadiene-cis,cis-1,2-diol-1-carboxylate + NAD+ <=> 4-Fluorocatechol + NADH + CO2 + H+ (R08113, EC 1.3.1.25). Catalysed by dihydroxycyclohexadiene carboxylate dehydrogenase: LW136_09530.
